Organism: Cathartes aura. Proteins placed by automatic annotation (unreviewed entries).

Other members. Genes: N323_09220 (A0A091L6J0)

Pathway: 3',5'-cyclic AMP degradation (purine metabolism) in Cathartes aura.
